Pathway: Glycolysis / Gluconeogenesis - Thermoflavifilum sp.
KEGG pathway theo00010
Organism: Thermoflavifilum sp. (Prokaryotes > Bacteria > Bacteroidota > Thermoflavifilum)
Genes are placed on KEGG's reference pathway by orthology. The organism may not use every step.
Class: Metabolism > Carbohydrate metabolism

Glycolysis (Embden-Meyerhof pathway), glucose => pyruvate (module M00001, complete in this genome)
Step 1: alpha-D-Glucose => alpha-D-Glucose 6-phosphate. ATP + alpha-D-Glucose <=> ADP + alpha-D-Glucose 6-phosphate (R01786, EC 2.7.1.2). Catalysed by glucokinase: glk (IMW88_10835); glucokinase: IMW88_00480.
Step 2: alpha-D-Glucose 6-phosphate <=> D-Fructose 6-phosphate (R13199, EC 5.3.1.9). Catalysed by glucose-6-phosphate isomerase: pgi (IMW88_08130).
Step 3: D-Fructose 6-phosphate => D-Fructose 1,6-bisphosphate. ATP + D-Fructose 6-phosphate <=> ADP + D-Fructose 1,6-bisphosphate (R00756, EC 2.7.1.11). Catalysed by 6-phosphofructokinase 1: pfkA (IMW88_10970).
Step 4: D-Fructose 1,6-bisphosphate <=> Glycerone phosphate + D-Glyceraldehyde 3-phosphate (R01068, EC 4.1.2.13). Catalysed by fructose-bisphosphate aldolase, class I: IMW88_00220.
Step 5: Glycerone phosphate <=> D-Glyceraldehyde 3-phosphate. D-Glyceraldehyde 3-phosphate <=> Glycerone phosphate (R01015, EC 5.3.1.1). Catalysed by triosephosphate isomerase (TIM): IMW88_10075.
Step 6: D-Glyceraldehyde 3-phosphate <=> 3-Phospho-D-glyceroyl phosphate. D-Glyceraldehyde 3-phosphate + Orthophosphate + NAD+ <=> 3-Phospho-D-glyceroyl phosphate + NADH + H+ (R01061, EC 1.2.1.12). Catalysed by glyceraldehyde 3-phosphate dehydrogenase (phosphorylating): gap (IMW88_02395).
Step 7: 3-Phospho-D-glyceroyl phosphate <=> 3-Phospho-D-glycerate. ATP + 3-Phospho-D-glycerate <=> ADP + 3-Phospho-D-glyceroyl phosphate (R01512, EC 2.7.2.3). Catalysed by phosphoglycerate kinase: IMW88_02390.
Step 8: 3-Phospho-D-glycerate <=> 2-Phospho-D-glycerate. 2-Phospho-D-glycerate <=> 3-Phospho-D-glycerate (R01518, EC 5.4.2.11). Catalysed by 2,3-bisphosphoglycerate-dependent phosphoglycerate mutase: IMW88_10480.
Step 9: 2-Phospho-D-glycerate <=> Phosphoenolpyruvate. 2-Phospho-D-glycerate <=> Phosphoenolpyruvate + H2O (R00658, EC 4.2.1.11). Catalysed by enolase 1/2/3: eno (IMW88_06475).
Step 10: Phosphoenolpyruvate => Pyruvate. ATP + Pyruvate <=> ADP + Phosphoenolpyruvate (R00200, EC 2.7.1.40). Catalysed by pyruvate kinase: pyk (IMW88_10965).

Gluconeogenesis, oxaloacetate => fructose-6P (module M00003, complete in this genome)
Step 1: Oxaloacetate => Phosphoenolpyruvate. ATP + Oxaloacetate <=> ADP + Phosphoenolpyruvate + CO2 (R00341, EC 4.1.1.49). Catalysed by phosphoenolpyruvate carboxykinase (ATP): IMW88_01000.
Step 2: Phosphoenolpyruvate <=> 2-Phospho-D-glycerate. Reaction R00658 (eno), as in step 9 of module M00001.
Step 3: 2-Phospho-D-glycerate <=> 3-Phospho-D-glycerate. Reaction R01518 (IMW88_10480), as in step 8 of module M00001.
Step 4: 3-Phospho-D-glycerate <=> 3-Phospho-D-glyceroyl phosphate. Reaction R01512 (IMW88_02390), as in step 7 of module M00001.
Step 5: 3-Phospho-D-glyceroyl phosphate <=> D-Glyceraldehyde 3-phosphate. Reaction R01061 (gap), as in step 6 of module M00001.
Step 6: D-Glyceraldehyde 3-phosphate <=> Glycerone phosphate. Reaction R01015 (IMW88_10075), as in step 5 of module M00001.
Step 7: Glycerone phosphate + D-Glyceraldehyde 3-phosphate <=> D-Fructose 1,6-bisphosphate. Reaction R01068 (IMW88_00220), as in step 4 of module M00001.
Step 8: D-Fructose 1,6-bisphosphate => D-Fructose 6-phosphate. D-Fructose 1,6-bisphosphate + H2O <=> D-Fructose 6-phosphate + Orthophosphate (R00762, EC 3.1.3.11). Catalysed by fructose-1,6-bisphosphatase I: fbp (IMW88_11385).

Pyruvate oxidation, pyruvate => acetyl-CoA (module M00307, complete in this genome)
Step 1: Pyruvate + Thiamin diphosphate => 2-(alpha-Hydroxyethyl)thiamine diphosphate. Pyruvate + Thiamin diphosphate <=> 2-(alpha-Hydroxyethyl)thiamine diphosphate + CO2 (R00014, EC 1.2.4.1). Catalysed by pyruvate dehydrogenase E1 component subunit alpha: pdhA (IMW88_09040); pyruvate dehydrogenase E1 component subunit beta: IMW88_08525.
Step 2: 2-(alpha-Hydroxyethyl)thiamine diphosphate + Enzyme N6-(lipoyl)lysine <=> [Dihydrolipoyllysine-residue acetyltransferase] S-acetyldihydrolipoyllysine + Thiamin diphosphate (R03270, EC 1.2.4.1). Catalysed by pyruvate dehydrogenase E1 component subunit alpha: pdhA; pyruvate dehydrogenase E1 component subunit beta: IMW88_08525.
Step 3: [Dihydrolipoyllysine-residue acetyltransferase] S-acetyldihydrolipoyllysine <=> Acetyl-CoA + Enzyme N6-(dihydrolipoyl)lysine. Acetyl-CoA + Enzyme N6-(dihydrolipoyl)lysine <=> CoA + [Dihydrolipoyllysine-residue acetyltransferase] S-acetyldihydrolipoyllysine (R02569, EC 2.3.1.12). Catalysed by pyruvate dehydrogenase E2 component (dihydrolipoyllysine-residue acetyltransferase): IMW88_05450.
* Alternative to steps 1-3: Pyruvate => Acetyl-CoA. Pyruvate + CoA + NAD+ <=> Acetyl-CoA + CO2 + NADH + H+ (R00209, EC 1.2.1.104). Catalysed by pyruvate dehydrogenase E1 component subunit alpha: pdhA; pyruvate dehydrogenase E1 component subunit beta: IMW88_08525; dihydrolipoyl dehydrogenase: lpdA (IMW88_11090); pyruvate dehydrogenase E2 component (dihydrolipoyllysine-residue acetyltransferase): IMW88_05450. Alternatively: 2 Reduced ferredoxin + Acetyl-CoA + CO2 + 2 H+ <=> 2 Oxidized ferredoxin + Pyruvate + CoA (R01196, EC 1.2.7.11). Catalysed by 2-oxoglutarate/2-oxoacid ferredoxin oxidoreductase subunit beta: IMW88_02695.
Step 4: Enzyme N6-(dihydrolipoyl)lysine <=> Enzyme N6-(lipoyl)lysine. Enzyme N6-(dihydrolipoyl)lysine + NAD+ <=> Enzyme N6-(lipoyl)lysine + NADH + H+ (R07618, EC 1.8.1.4). Catalysed by dihydrolipoyl dehydrogenase: lpdA.

Further reactions
* alpha-D-Glucose <=> beta-D-Glucose (R01602, EC 5.1.3.3). Catalysed by aldose 1-epimerase: IMW88_06245.
* beta-D-Glucose => beta-D-Glucose 6-phosphate. ATP + beta-D-Glucose <=> ADP + beta-D-Glucose 6-phosphate (R01600, EC 2.7.1.2). Catalysed by glucokinase: glk; glucokinase: IMW88_00480.
* alpha-D-Glucose 6-phosphate <=> beta-D-Glucose 6-phosphate (R02739, EC 5.3.1.9). Catalysed by glucose-6-phosphate isomerase: pgi.
* alpha-D-Glucose 6-phosphate <=> beta-D-Fructose 6-phosphate (R02740, EC 5.3.1.9). Catalysed by glucose-6-phosphate isomerase: pgi.
* Acetate => Acetyl-CoA. ATP + Acetate + CoA <=> AMP + Diphosphate + Acetyl-CoA (R00235, EC 6.2.1.1). Catalysed by acetyl-CoA synthetase: acs (IMW88_02675).
* Ethanol <=> Acetaldehyde. Ethanol + NADP+ <=> Acetaldehyde + NADPH + H+ (R00746, EC 1.1.1.2). Catalysed by alcohol dehydrogenase (NADP+): IMW88_00410.
* Ethanol <=> Acetaldehyde. Ethanol + NAD+ <=> Acetaldehyde + NADH + H+ (R00754, EC 1.1.1.1). Catalysed by alcohol dehydrogenase, propanol-preferring: IMW88_02540.
* D-Glucose 1-phosphate <=> alpha-D-Glucose 6-phosphate (R00959, EC 5.4.2.2). Catalysed by phosphoglucomutase: IMW88_10540.

Modules complete in this genome
* Glycolysis, core module involving three-carbon compounds (M00002)
* Gluconeogenesis, oxaloacetate => fructose-6P (M00003)
* Glycolysis (Embden-Meyerhof pathway), glucose => pyruvate (M00001)
* Pyruvate oxidation, pyruvate => acetyl-CoA (M00307)
